Organism: Beta vulgaris
Source: MapMan bin assignment (PLAZA 5.0)

Genes assigned to this bin (3):
- EL10Ac3g05827
- EL10Ac7g16849
- EL10Ac7g16330

MapMan bin: RNA processing > RNA surveillance > mRNA deadenylation-dependent decay > mRNA decapping complex > regulatory component DCP1
Identifier: 16.4.2.2.1
Parent bin: RNA processing > RNA surveillance > mRNA deadenylation-dependent decay > mRNA decapping complex
